A KEGG organism pathway
Organism: Desulfofustis limnaeus (Prokaryotes > Bacteria > Thermodesulfobacteriota > Desulfofustis)
The steps and any description are KEGG's general ones. This genome's genes are matched to them by orthology.

[Reactions]
(S)-3-Hydroxyhexadecanoyl-CoA <=> 3-Oxopalmitoyl-CoA. (S)-3-Hydroxyhexadecanoyl-CoA + NAD+ <=> 3-Oxopalmitoyl-CoA + NADH + H+ (R04737, EC 1.1.1.35). Catalysed by 3-hydroxyacyl-CoA dehydrogenase: DPPLL_26820.
3-Oxopalmitoyl-CoA <=> Tetradecanoyl-CoA + Acetyl-CoA. Tetradecanoyl-CoA + Acetyl-CoA <=> CoA + 3-Oxopalmitoyl-CoA (R03991, EC 2.3.1.16). Catalysed by acetyl-CoA acyltransferase: DPPLL_26810.
(S)-3-Hydroxytetradecanoyl-CoA <=> 3-Oxotetradecanoyl-CoA. (S)-3-Hydroxytetradecanoyl-CoA + NAD+ <=> 3-Oxotetradecanoyl-CoA + NADH (R04739, EC 1.1.1.35). Catalysed by 3-hydroxyacyl-CoA dehydrogenase: DPPLL_26820.
3-Oxotetradecanoyl-CoA <=> Lauroyl-CoA + Acetyl-CoA. Lauroyl-CoA + Acetyl-CoA <=> CoA + 3-Oxotetradecanoyl-CoA (R03858, EC 2.3.1.16). Catalysed by acetyl-CoA acyltransferase: DPPLL_26810.
(S)-3-Hydroxydodecanoyl-CoA <=> 3-Oxododecanoyl-CoA. (S)-3-Hydroxydodecanoyl-CoA + NAD+ <=> 3-Oxododecanoyl-CoA + NADH + H+ (R04741, EC 1.1.1.35). Catalysed by 3-hydroxyacyl-CoA dehydrogenase: DPPLL_26820.
3-Oxododecanoyl-CoA <=> Decanoyl-CoA + Acetyl-CoA. Decanoyl-CoA + Acetyl-CoA <=> CoA + 3-Oxododecanoyl-CoA (R04742, EC 2.3.1.16). Catalysed by acetyl-CoA acyltransferase: DPPLL_26810.
(S)-Hydroxydecanoyl-CoA <=> 3-Oxodecanoyl-CoA. (S)-Hydroxydecanoyl-CoA + NAD+ <=> 3-Oxodecanoyl-CoA + NADH + H+ (R04743, EC 1.1.1.35). Catalysed by 3-hydroxyacyl-CoA dehydrogenase: DPPLL_26820.
3-Oxodecanoyl-CoA <=> Octanoyl-CoA + Acetyl-CoA. Octanoyl-CoA + Acetyl-CoA <=> CoA + 3-Oxodecanoyl-CoA (R03778, EC 2.3.1.16). Catalysed by acetyl-CoA acyltransferase: DPPLL_26810.
(S)-3-Hydroxyoctanoyl-CoA <=> 3-Oxooctanoyl-CoA. (S)-3-Hydroxyoctanoyl-CoA + NAD+ <=> 3-Oxooctanoyl-CoA + NADH + H+ (R04745, EC 1.1.1.35). Catalysed by 3-hydroxyacyl-CoA dehydrogenase: DPPLL_26820.
3-Oxooctanoyl-CoA <=> Hexanoyl-CoA + Acetyl-CoA. Hexanoyl-CoA + Acetyl-CoA <=> CoA + 3-Oxooctanoyl-CoA (R04747, EC 2.3.1.16). Catalysed by acetyl-CoA acyltransferase: DPPLL_26810.
Hexanoyl-CoA => trans-Hex-2-enoyl-CoA. Hexanoyl-CoA + FAD <=> trans-Hex-2-enoyl-CoA + FADH2 (R04751, EC 1.3.8.1). Catalysed by butyryl-CoA dehydrogenase: DPPLL_33140, DPPLL_33250.
(S)-Hydroxyhexanoyl-CoA <=> 3-Oxohexanoyl-CoA. (S)-Hydroxyhexanoyl-CoA + NAD+ <=> 3-Oxohexanoyl-CoA + NADH + H+ (R04748, EC 1.1.1.35). Catalysed by 3-hydroxyacyl-CoA dehydrogenase: DPPLL_26820.
3-Oxohexanoyl-CoA <=> Butanoyl-CoA + Acetyl-CoA. Acetyl-CoA + Butanoyl-CoA <=> CoA + 3-Oxohexanoyl-CoA (R01177, EC 2.3.1.16, 2.3.1.9). Catalysed by acetyl-CoA C-acetyltransferase: DPPLL_33190; acetyl-CoA acyltransferase: DPPLL_26810.
Butanoyl-CoA => Crotonoyl-CoA. Butanoyl-CoA + FAD <=> FADH2 + Crotonoyl-CoA (R01175, EC 1.3.8.1). Catalysed by butyryl-CoA dehydrogenase: DPPLL_33140, DPPLL_33250.
(S)-3-Hydroxybutanoyl-CoA <=> Acetoacetyl-CoA. (S)-3-Hydroxybutanoyl-CoA + NAD+ <=> Acetoacetyl-CoA + NADH + H+ (R01975, EC 1.1.1.35). Catalysed by 3-hydroxyacyl-CoA dehydrogenase: DPPLL_26820.
Acetoacetyl-CoA <=> Acetyl-CoA. 2 Acetyl-CoA <=> CoA + Acetoacetyl-CoA (R00238, EC 2.3.1.16, 2.3.1.9). Catalysed by acetyl-CoA C-acetyltransferase: DPPLL_33190; acetyl-CoA acyltransferase: DPPLL_26810.
Hexadecanoic acid <=> Palmitoyl-CoA. ATP + Hexadecanoic acid + CoA <=> AMP + Palmitoyl-CoA + Diphosphate (R01280, EC 6.2.1.3). Catalysed by long-chain-fatty-acid---CoA ligase: DPPLL_02130, DPPLL_26830, DPPLL_31070.
Acyl-carrier protein + Long-chain fatty acid <=> Long-chain acyl-[acyl-carrier protein]. ATP + Long-chain fatty acid + Acyl-carrier protein <=> AMP + Diphosphate + Long-chain acyl-[acyl-carrier protein] (R01406, EC 6.2.1.20). Catalysed by acyl-[acyl-carrier-protein]-phospholipid O-acyltransferase / long-chain-fatty-acid--[acyl-carrier-protein] ligase: DPPLL_33670.
Glutaryl-CoA => Crotonoyl-CoA. Glutaryl-CoA + FAD <=> FADH2 + Crotonoyl-CoA + CO2 (R02487, EC 1.3.8.6). Catalysed by glutaryl-CoA dehydrogenase: DPPLL_26890.

Name of this pathway: Fatty acid degradation - Desulfofustis limnaeus
KEGG pathway dlm00071
Class: Metabolism > Lipid metabolism

[Modules complete in this genome]
beta-Oxidation, acyl-CoA synthesis (M00086)
